Organism: Calamus simplicifolius
Source: MapMan bin assignment (PLAZA 5.0)

Genes assigned to this bin (1):
- CALSI_Maker00030090

MapMan bin: Coenzyme metabolism > prenylquinone biosynthesis > accessory protein activities > accessory protein (COQ9)
Identifier: 7.8.5.3
Parent bin: Coenzyme metabolism > prenylquinone biosynthesis > accessory protein activities
